Thiamine metabolism - Leucobacter luti
KEGG pathway llut00730
Organism: Leucobacter luti (Prokaryotes > Bacteria > Actinomycetota > Leucobacter)
The steps and any description are KEGG's general ones. This genome's genes are matched to them by orthology.
Class: Metabolism > Metabolism of cofactors and vitamins

## Reactions
* Thiamin monophosphate => Thiamin diphosphate. ATP + Thiamin monophosphate <=> ADP + Thiamin diphosphate (R00617, EC 2.7.4.16). Catalysed by thiamine-monophosphate kinase: thiL (K1X41_00330).
* Thiamin monophosphate => Thiamine. Thiamin monophosphate + H2O <=> Thiamine + Orthophosphate (R02135, EC 3.1.3.100). Catalysed by ribosome biogenesis GTPase / thiamine phosphate phosphatase: rsgA (K1X41_03570).
* Thiamin diphosphate => Thiamin monophosphate. Thiamin diphosphate + H2O <=> Thiamin monophosphate + Orthophosphate (R00615, EC 3.6.1.-). Catalysed by ribosome biogenesis GTPase / thiamine phosphate phosphatase: rsgA.
* Thiamin diphosphate => Thiamin triphosphate. Thiamin diphosphate + ADP <=> Thiamin triphosphate + AMP (R11319, EC 2.7.4.3). Catalysed by adenylate kinase: K1X41_12760.
* D-Glyceraldehyde 3-phosphate + Pyruvate => 1-Deoxy-D-xylulose 5-phosphate. Pyruvate + D-Glyceraldehyde 3-phosphate <=> 1-Deoxy-D-xylulose 5-phosphate + CO2 (R05636, EC 2.2.1.7). Catalysed by 1-deoxy-D-xylulose-5-phosphate synthase: dxs (K1X41_01320).
* [Enzyme]-cysteine + L-Cysteine => [Enzyme]-S-sulfanylcysteine. [Enzyme]-cysteine + L-Cysteine <=> [Enzyme]-S-sulfanylcysteine + L-Alanine (R07460, EC 2.8.1.7). Catalysed by cysteine desulfurase: K1X41_15185.
